L-homocysteine biosynthesis in Heliorestis convoluta

Class: Amino-acid biosynthesis. Proteins placed by automatic annotation (unreviewed entries).

Sub-pathway: L-homocysteine from S-adenosyl-L-homocysteine
Step 1 of 1: adenosylhomocysteinase (EC 3.13.2.1). Genes: ahcY (FTV88_2156, A0A5Q2MZ53)
  S-adenosyl-L-homocysteine + H2O = L-homocysteine + adenosine [RHEA:21708]
